Organism: Aliterella atlantica CENA595. Proteins placed by automatic annotation (unreviewed entries).

Sub-pathway: FMN from riboflavin (ATP route)
Step 1 of 1: riboflavin kinase (EC 2.7.1.26); FAD synthase (EC 2.7.7.2). Genes: UH38_05625 (A0A0D8ZZF0)
  riboflavin + ATP = FMN + ADP + H(+) [RHEA:14357]
  FMN + ATP + H(+) = FAD + diphosphate [RHEA:17237]

Pathway: FMN biosynthesis (cofactor biosynthesis) in Aliterella atlantica CENA595.
